L-histidine biosynthesis in Cohnella herbarum

Class: Amino-acid biosynthesis. Proteins placed by automatic annotation (unreviewed entries).

Sub-pathway: L-histidine from 5-phospho-alpha-D-ribose 1-diphosphate
Step 1 of 9: ATP phosphoribosyltransferase (EC 2.4.2.17). Genes: hisG (HH215_25715, A0A7Z2VRS2)
  1-(5-phospho-beta-D-ribosyl)-ATP + diphosphate = 5-phospho-alpha-D-ribose 1-diphosphate + ATP [RHEA:18473]
Step 3 of 9: phosphoribosyl-AMP cyclohydrolase (EC 3.5.4.19); phosphoribosyl-ATP diphosphatase (EC 3.6.1.31). Genes: hisI (HH215_25745, A0A7Z2VNL7)
  1-(5-phospho-beta-D-ribosyl)-5'-AMP + H2O = 1-(5-phospho-beta-D-ribosyl)-5-[(5-phospho-beta-D-ribosylamino)methylideneamino]imidazole-4-carboxamide [RHEA:20049]
  1-(5-phospho-beta-D-ribosyl)-ATP + H2O = 1-(5-phospho-beta-D-ribosyl)-5'-AMP + diphosphate + H(+) [RHEA:22828]
Step 5 of 9: imidazole glycerol-phosphate synthase (EC 4.3.2.10). Genes: hisF (HH215_25740, A0A7Z2VNC1)
  5-[(5-phospho-1-deoxy-D-ribulos-1-ylimino)methylamino]-1-(5-phospho-beta-D-ribosyl)imidazole-4-carboxamide + L-glutamine = D-erythro-1-(imidazol-4-yl)glycerol 3-phosphate + 5-amino-1-(5-phospho-beta-D-ribosyl)imidazole-4-carboxamide + L-glutamate + H(+) [RHEA:24793]
Step 5 of 9: imidazole glycerol-phosphate synthase (EC 4.3.2.10); glutaminase (EC 3.5.1.2). Genes: hisH (HH215_25730, A0A7Z2VMW5)
  5-[(5-phospho-1-deoxy-D-ribulos-1-ylimino)methylamino]-1-(5-phospho-beta-D-ribosyl)imidazole-4-carboxamide + L-glutamine = D-erythro-1-(imidazol-4-yl)glycerol 3-phosphate + 5-amino-1-(5-phospho-beta-D-ribosyl)imidazole-4-carboxamide + L-glutamate + H(+) [RHEA:24793]
  L-glutamine + H2O = L-glutamate + NH4(+) [RHEA:15889]
Step 6 of 9: imidazoleglycerol-phosphate dehydratase (EC 4.2.1.19). Genes: hisB (HH215_25725, A0A7Z2VNM3)
  D-erythro-1-(imidazol-4-yl)glycerol 3-phosphate = 3-(imidazol-4-yl)-2-oxopropyl phosphate + H2O [RHEA:11040]
Step 7 of 9: histidinol-phosphate transaminase (EC 2.6.1.9). Genes: hisC (HH215_04030, A0A7Z2VGC7), hisC (HH215_05225, A0A7Z2VGW6)
  L-histidinol phosphate + 2-oxoglutarate = 3-(imidazol-4-yl)-2-oxopropyl phosphate + L-glutamate [RHEA:23744]
Step 8 of 9: histidinol-phosphatase (EC 3.1.3.15). Genes: HH215_13515 (A0A7Z2VJ94), HH215_27445 (A0A7Z2VP00), hisJ (HH215_25750, A0A7Z2VS71)
  L-histidinol phosphate + H2O = L-histidinol + phosphate [RHEA:14465]
Step 9 of 9: histidinol dehydrogenase (EC 1.1.1.23). Genes: hisD (HH215_25720, A0A7Z2VNB6), hisD (HH215_07265, A0A7Z2VSB0)
  L-histidinol + 2 NAD(+) + H2O = L-histidine + 2 NADH + 3 H(+) [RHEA:20641]

Not placed at a step:
Other members. Genes: hisZ (HH215_25710, A0A7Z2ZNI2)
